Valine, leucine and isoleucine degradation in Streptomyces noursei ATCC 11455
Subsystem of EMBL GEMs Streptomyces noursei ATCC 11455, a genome-scale metabolic model of Streptomyces noursei ATCC 11455. It holds 5 reactions and 4 genes.
The model file names no subsystems; reactions are grouped by the subsystem or pathway that their identifiers have in BiGG, VMH, KEGG or MetaCyc, so a group may be only a fragment of its pathway.

1. 3-hydroxyacyl-CoA dehydratase (3-hydroxyisobutyryl-CoA) (mitochondria), EC 4.2.1.17
   H2O + 2-Methylprop-2-enoyl-CoA → (S)-3-Hydroxyisobutyryl-CoA  (cytosol)

2. 2 Methylprop 2 enoyl CoA  2 Methylbut 2 enoyl CoA, EC 4.2.1.17
   H2O + Trans-2-Methylbut-2-enoyl-CoA ⇌ (S)-3-Hydroxy-2-methylbutyryl-CoA  (cytosol)
   Genes: WP_067347462.1 or WP_067353040.1

3. 3 hydroxyacyl CoA dehydrogenase  2 Methylacetoacetyl CoA, EC 1.1.1.35
   Nicotinamide adenine dinucleotide + (S)-3-Hydroxy-2-methylbutyryl-CoA ⇌ H+ + Nicotinamide adenine dinucleotide - reduced + 2-Methyl-3-acetoacetyl-CoA  (cytosol)

4. 2-Methylacetyl-CoA thiolase, EC 2.3.1.9
   Coenzyme A + 2-Methyl-3-acetoacetyl-CoA → Acetyl-CoA + Propanoyl-CoA  (cytosol)
   Genes: WP_067350691.1 or WP_067352091.1

5. 2-oxoisovalerate dehydrogenase (acylating; 3-methyl-2-oxopentanoate), EC 1.2.1.25
   (S)-3-Methyl-2-oxopentanoate + Coenzyme A + Nicotinamide adenine dinucleotide → CO2 + Nicotinamide adenine dinucleotide - reduced + 2-Methylbutanoyl-CoA  (cytosol)

Genes: WP_067347462.1, WP_067353040.1, WP_067350691.1, WP_067352091.1